1-deoxy-D-xylulose 5-phosphate biosynthesis in Niallia taxi

Class: Metabolic intermediate biosynthesis. Proteins placed by automatic annotation (unreviewed entries).

Sub-pathway: 1-deoxy-D-xylulose 5-phosphate from D-glyceraldehyde 3-phosphate and pyruvate
Step 1 of 1: 1-deoxy-D-xylulose-5-phosphate synthase (EC 2.2.1.7). Genes: dxs (EM808_07200, A0A3S2UXV1)
  D-glyceraldehyde 3-phosphate + pyruvate + H(+) = 1-deoxy-D-xylulose 5-phosphate + CO2 [RHEA:12605]
